Hypocrella siamensis MTCC 10142

Carbohydrate-active enzymes of this genome, by CAZy family (locus or protein name [GenBank protein]).
Taxonomy ID: 696354
Lineage: cellular organisms; Eukaryota; Opisthokonta; Fungi; Dikarya; Ascomycota; saccharomyceta; Pezizomycotina; leotiomyceta; sordariomyceta; Sordariomycetes; Hypocreomycetidae; Hypocreales; Clavicipitaceae; Hypocrella
Glycoside Hydrolases (GH) in 121 proteins; GlycosylTransferases (GT) in 87 proteins; Carbohydrate Esterases (CE) in 8 proteins; Auxiliary Activitys (AA) in 15 proteins; Carbohydrate-Binding Modules (CBM) in 30 proteins

GH2 (5): ORF [ANH56497.1]; ORF [ANH56458.1]; ORF [ANH56481.1]; ORF [ANH56492.1]; ORF [ANH56474.1]
GH3 (6): ORF [ANH56449.1]; ORF [ANH56495.1]; ORF [ANH56442.1]; ORF [ANH56488.1]; ORF [ANH56479.1]; ORF [ANH56489.1]
GH5 (3): ORF [ANH56493.1]; ORF [ANH56410.1]; ORF [ANH56505.1]
GH12 (1): ORF [ANH56485.1]
GH13 (3): ORF [ANH56422.1]; ORF [ANH56476.1]; ORF [ANH56447.1]
GH15+CBM20 (1): ORF [ANH22726.1]
GH16 (15): ORF [ANH56419.1]; ORF (fragment) [ANH56455.1]; ORF [ANH56502.1]; ORF [ANH56484.1]; ORF (fragment) [ANH56424.1]; ORF [ANH56478.1]; ORF [ANH56407.1]; ORF [ANH56466.1]; ORF [ANH56501.1]; ORF [ANH56486.1]; ORF [ANH56434.1]; ORF [ANH56462.1]; ORF [ANH56408.1]; ORF (fragment) [ANH56418.1]; ORF [ANH56397.1]
GH17 (4): ORF [ANH56428.1]; ORF [ANH56450.1]; ORF [ANH56452.1]; ORF [ANH56425.1]
GH18 (14): chitinase 2 [ALI93551.1]; chitinase 9 [ALI93558.1]; chitinase 16 [ALI93565.1]; chitinase 5 [ALI93554.1]; chitinase 8 [ALI93557.1]; chitinase 3 [ALI93552.1]; chitinase 4 [ALI93553.1]; chitinase 1 [ALI93550.1]; chitinase 11 [ALI93560.1]; chitinase 10 [ALI93559.1]; chitinase 7 [ALI93556.1]; chitinase 6 [ALI93555.1]; chitinase 15 [ALI93564.1]; ORF [ANH56477.1]
GH20 (1): ORF [ANH56414.1]
GH27+CBM13 (1): ORF [ANH56430.1]
GH28 (1): ORF [ANH56401.1]
GH31 (5): ORF [ANH56431.1]; ORF [ANH56461.1]; ORF [ANH56510.1]; ORF [ANH56427.1]; ORF [ANH56499.1]
GH32 (4): ORF [ANH56518.1]; ORF [ANH56454.1]; ORF [ANH56511.1]; ORF [ANH56437.1]
GH35 (1): ORF [ANH56446.1]
GH36 (2): ORF [ANH56451.1]; ORF [ANH56445.1]
GH37 (1): ORF [ANH56448.1]
GH38 (1): ORF [ANH56472.1]
GH43+CBM66 (1): ORF [ANH22735.1]
GH47 (7): ORF [ANH56399.1]; ORF [ANH56406.1]; ORF [ANH56516.1]; ORF (fragment) [ANH56404.1]; ORF [ANH56411.1]; ORF [ANH56509.1]; ORF [ANH56398.1]
GH55 (3): ORF [ANH56453.1]; ORF [ANH56519.1]; ORF [ANH56400.1]
GH55+CBM66+CBM66 (1): ORF (fragment) [ANH22741.1]
GH63 (1): ORF [ANH56438.1]
GH64 (2): ORF [ANH56465.1]; ORF [ANH56507.1]
GH65+CBMnc (1): ORF [ANH56413.1]
GH71 (1): ORF [ANH22591.1]
GH72 (3): ORF [ANH56475.1]; ORF [ANH56513.1]; ORF [ANH56504.1]
GH72+CBM43 (3): ORF [ANH22724.1]; ORF [ANH22737.1]; ORF [ANH56496.1]
GH76 (11): ORF [ANH56468.1]; ORF [ANH56423.1]; ORF [ANH56396.1]; ORF [ANH56506.1]; ORF [ANH56460.1]; ORF [ANH56409.1]; ORF (fragment) [ANH56435.1]; ORF [ANH56416.1]; ORF [ANH56444.1]; ORF [ANH56467.1]; ORF [ANH56512.1]
GH81 (1): ORF (fragment) [ANH56517.1]
GH89 (1): ORF [ANH56491.1]
GH92 (1): ORF [ANH56417.1]
GH125 (2): ORF [ANH56490.1]; ORF [ANH56436.1]
GH128 (2): ORF [ANH56463.1]; ORF [ANH56403.1]
GH132 (2): ORF [ANH56457.1]; ORF [ANH56405.1]
GHnc (2): ORF [ANH56508.1]; ORF [ANH56482.1]
GT1 (7): ORF [ANH56573.1]; ORF [ANH56589.1]; ORF [ANH56551.1]; ORF [ANH56596.1]; ORF [ANH56587.1]; ORF [ANH56599.1]; ORF [ANH56576.1]
GT2 (11): ORF [ANH22543.1]; ORF [ANH56591.1]; ORF [ANH56542.1]; ORF [ANH56593.1]; ORF [ANH56597.1]; ORF [ANH56570.1]; ORF [ANH56546.1]; ORF [ANH56572.1]; ORF [ANH56605.1]; ORF [ANH56608.1]; ORF [ANH56571.1]
GT3 (1): ORF (fragment) [ANH56612.1]
GT4 (4): ORF [ANH56607.1]; ORF [ANH56526.1]; ORF [ANH56541.1]; ORF [ANH56567.1]
GT8 (3): ORF [ANH56525.1]; ORF [ANH56520.1]; ORF [ANH56543.1]
GT15 (5): ORF [ANH56584.1]; ORF [ANH56595.1]; ORF [ANH56594.1]; ORF [ANH56583.1]; ORF [ANH56558.1]
GT17 (2): ORF [ANH56577.1]; ORF [ANH56575.1]
GT20 (4): ORF [ANH56601.1]; ORF [ANH56554.1]; ORF [ANH56578.1]; ORF [ANH56557.1]
GT21 (1): ORF [ANH56530.1]
GT22 (4): ORF [ANH56562.1]; ORF [ANH56598.1]; ORF [ANH56550.1]; ORF [ANH56590.1]
GT24 (1): ORF [ANH56544.1]
GT32 (6): ORF [ANH56537.1]; ORF [ANH56535.1]; ORF (fragment) [ANH56586.1]; ORF [ANH56603.1]; ORF [ANH56588.1]; ORF [ANH56538.1]
GT33 (1): ORF [ANH56527.1]
GT34 (2): ORF [ANH56553.1]; ORF [ANH56523.1]
GT35 (2): ORF [ANH56560.1]; ORF [ANH56561.1]
GT39 (1): ORF [ANH56534.1]
GT48 (1): ORF [ANH22513.1]
GT50 (1): ORF [ANH56536.1]
GT57 (2): ORF [ANH56548.1]; ORF [ANH56539.1]
GT58 (1): ORF [ANH56569.1]
GT59 (1): ORF (fragment) [ANH56568.1]
GT62 (3): ORF [ANH56531.1]; ORF [ANH56547.1]; ORF [ANH56529.1]
GT64 (1): ORF [ANH56592.1]
GT66 (1): ORF (fragment) [ANH56532.1]
GT69 (3): ORF [ANH56606.1]; ORF [ANH56533.1]; ORF [ANH56602.1]
GT76 (1): ORF [ANH56609.1]
GT90 (6): ORF [ANH56528.1]; ORF [ANH56521.1]; ORF [ANH56563.1]; ORF [ANH56579.1]; ORF [ANH56585.1]; ORF [ANH56581.1]
GT139 (1): ORF [ANH56566.1]
GTnc (10): ORF [ANH56540.1]; ORF [ANH56549.1]; ORF [ANH56556.1]; ORF [ANH56604.1]; ORF [ANH56545.1]; ORF [ANH56610.1]; ORF [ANH56600.1]; ORF [ANH56611.1]; ORF [ANH56522.1]; ORF [ANH56524.1]
CE1 (1): ORF [ANH22703.1]
CE4 (2): ORF [ANH22675.1]; ORF [ANH22692.1]
CE5 (1): ORF [ANH22699.1]
CE9 (1): ORF [ANH22683.1]
CE16 (3): ORF (fragment) [ANH22720.1]; ORF (fragment) [ANH22716.1]; ORF (fragment) [ANH22706.1]
AA1 (2): ORF [ANH22766.1]; ORF [ANH22780.1]
AA3 (7): ORF [ANH22776.1]; ORF [ANH22750.1]; ORF [ANH22777.1]; ORF [ANH22773.1]; ORF [ANH22787.1]; ORF [ANH22749.1]; ORF [ANH22760.1]
AA5 (1): ORF (fragment) [ANH22783.1]
AA6 (1): ORF [ANH22742.1]
AA7 (2): ORF [ANH22765.1]; ORF [ANH22774.1]
CBM18+CBM18+GH18 (1): chitinase 12 [ALI93561.1]
CBM18+GH16 (1): ORF [ANH56515.1]
CBM21 (1): ORF [ANH22731.1]
CBM32+AA5 (2): ORF [ANH22769.1]; ORF [ANH22771.1]
CBM38+GH32 (1): ORF [ANH56487.1]
CBM48+GH13 (2): ORF [ANH22722.1]; ORF [ANH56395.1]
CBM50 (3): ORF [ANH22727.1]; ORF [ANH22729.1]; ORF [ANH22733.1]
CBM50+CBM50 (5): ORF [ANH22723.1]; ORF [ANH22740.1]; ORF [ANH22734.1]; ORF [ANH22736.1]; ORF [ANH22739.1]
CBM50+CBM50+CBM18+GH18 (2): chitinase 14 [ALI93563.1]; chitinase 13 [ALI93562.1]
CBM50+CBM50+CBM50 (1): ORF [ANH22732.1]
CBM66 (1): ORF [ANH22738.1]